Cholesterol metabolism in Panagrellus redivivus

Class: Steroid metabolism. Proteins placed by automatic annotation (unreviewed entries).

Member: adrenodoxin-NADP(+) reductase (EC 1.18.1.6). Genes: A0A7E4UU66
  2 reduced [adrenodoxin] + NADP(+) + H(+) = 2 oxidized [adrenodoxin] + NADPH [RHEA:42312]
